Organism: Mus musculus (translated from human by orthology)

Regulation collected from pathway and interaction resources:
1. Binding partners, no direction known: Blmh [HINT, InnateDB, IntAct; PMID 25910212, 33961781, 25416956, 28514442, 31515488]

Target: Nudt12
Identifier: Q9DCN1
Protein name: NAD-capped RNA hydrolase NUDT12